# Protein biosynthesis > translation initiation > mRNA loading > eIF4F mRNA unwinding complex > component eIF4G

Organism: Davidia involucrata
Source: MapMan bin assignment (PLAZA 5.0)

Genes assigned to this bin (3):
- Dinv25157
- Dinv43594
- Dinv44034

Identifier: 17.4.2.3.2
Parent bin: Protein biosynthesis > translation initiation > mRNA loading > eIF4F mRNA unwinding complex
